PTEN Regulation

Organism: Sus scrofa
Source: Reactome R-SSC-6807070

Inferred computationally, by protein orthology, from the curated human pathway; names of forms and residue numbers follow that pathway's proteins.

Evidence (PubMed): 19345329, 11035045, 12297295, 16702404, 23604351, 23856247, 25224693, 22427670, 17681183, 25737250, 19473982, 21289308, 26415504, 25547115, 26862215, 20080666, 26910647, 20577206, 24344134, 26279303, 18757404, 25728608, 11781575, 17218261, 23013792, 16418168, 24270891, 18327259, 16829519, 20388916, 24367090, 24429633, 23419514, 25867063, 26183061, 23888040, 19729658, 19487573, 18716620, 19440552, 11545734, 18199536, 26280536, 17974977, 25884169, 22000013, 23073177, 19884659, 21532586, 26561776, 17218260, 18487508, 11378386, 18172008

Part of: PI3K/AKT Signaling
Child pathways:
- Regulation of PTEN gene transcription
- Regulation of PTEN stability and activity
- Regulation of PTEN localization

Genes (sub-pathways included) (85): A0A286ZS34, ADRM1, BMI1, CBX2, CBX4, CBX6, CBX8, CHD3, CHD4, CSNK2A1, CSNK2A2, EED, EZH2, FRK, GATAD2A, GATAD2B, HDAC1, HDAC2, LAMTOR1, LAMTOR2, LAMTOR3, LAMTOR4, LY6G5B, MAF1, MBD3, MECOM, MKRN1, MLST8, MTA1, MTA2, MTA3, MTOR, NEDD4, OTUD3, PHC1, PHC2, PHC3, PML, PREX2, PSMA3, PSMA6, PSMA7, PSMB1, PSMB2, PSMB3, PSMB7, PSMC1, PSMC2, PSMC3, PSMC4, PSMC6, PSMD1, PSMD11, PSMD12, PSMD13, PSMD14, PSMD2, PSMD3, PSMD6, PSMD7, PSMD8, PTEN, RBBP7, RHEB, RING1, RNF146, RNF2, RPS27A, RPTOR, RRAGA, RRAGB, RRAGC, RRAGD, SALL4, SCMH1, SLC38A9, STUB1, SUZ12, TRIM27, UBA52, UBC, USP13, USP7, WWP2, XIAP